# Vitamin B6 metabolism - Sphingomonas psychrotolerans
KEGG pathway sphc00750
Organism: Sphingomonas psychrotolerans (Prokaryotes > Bacteria > Alphaproteobacteria > Sphingomonas)
Projected from a reference pathway through KEGG orthologs, so not all of it need apply to this organism.
Class: Metabolism > Metabolism of cofactors and vitamins

## Pyridoxal phosphate biosynthesis, erythrose-4P => pyridoxal-P (module M00124, partly present)
1. D-Erythrose 4-phosphate <=> 4-Phospho-D-erythronate. Reaction R01825. No gene is listed for this step.
2. 4-Phospho-D-erythronate <=> 2-Oxo-3-hydroxy-4-phosphobutanoate. Reaction R04210. No gene is listed for this step.
3. 2-Oxo-3-hydroxy-4-phosphobutanoate <=> O-Phospho-4-hydroxy-L-threonine. O-Phospho-4-hydroxy-L-threonine + 2-Oxoglutarate <=> 2-Oxo-3-hydroxy-4-phosphobutanoate + L-Glutamate (R05085, EC 2.6.1.52). Catalysed by phosphoserine aminotransferase: CVN68_13395.
4. O-Phospho-4-hydroxy-L-threonine => 2-Amino-3-oxo-4-phosphonooxybutyrate. O-Phospho-4-hydroxy-L-threonine + NAD+ <=> 2-Amino-3-oxo-4-phosphonooxybutyrate + NADH + H+ (R05681, EC 1.1.1.262). Catalysed by 4-hydroxythreonine-4-phosphate dehydrogenase: CVN68_04060.
5. 2-Amino-3-oxo-4-phosphonooxybutyrate => 3-Amino-2-oxopropyl phosphate. 2-Amino-3-oxo-4-phosphonooxybutyrate <=> 3-Amino-2-oxopropyl phosphate + CO2 (R07406, EC 1.1.1.262). Catalysed by 4-hydroxythreonine-4-phosphate dehydrogenase: CVN68_04060.
6. 3-Amino-2-oxopropyl phosphate => Pyridoxine phosphate. 3-Amino-2-oxopropyl phosphate + 1-Deoxy-D-xylulose 5-phosphate <=> Pyridoxine phosphate + Orthophosphate + 2 H2O (R05838, EC 2.6.99.2). Catalysed by pyridoxine 5-phosphate synthase: CVN68_15945.
7. Pyridoxine phosphate => Pyridoxal phosphate. Pyridoxine phosphate + Oxygen <=> Hydrogen peroxide + Pyridoxal phosphate (R00278, EC 1.4.3.5). Catalysed by pyridoxamine 5'-phosphate oxidase: pdxH (CVN68_12360).

## Further reactions
O-Phospho-4-hydroxy-L-threonine => 4-Hydroxy-L-threonine. O-Phospho-4-hydroxy-L-threonine + H2O <=> 4-Hydroxy-L-threonine + Orthophosphate (R05086, EC 4.2.3.1). Catalysed by threonine synthase: CVN68_15995, CVN68_19880.
Pyridoxine <=> Pyridoxal. Pyridoxine + NADP+ <=> Pyridoxal + NADPH + H+ (R01708, EC 1.1.1.65). Catalysed by pyridoxine 4-dehydrogenase: CVN68_06265.
Pyridoxine <=> Pyridoxal. Pyridoxine + Oxygen <=> Pyridoxal + Hydrogen peroxide (R01711, EC 1.4.3.5). Catalysed by pyridoxamine 5'-phosphate oxidase: pdxH.
Pyridoxamine phosphate => Pyridoxal phosphate. Pyridoxamine phosphate + H2O + Oxygen <=> Pyridoxal phosphate + Ammonia + Hydrogen peroxide (R00277, EC 1.4.3.5). Catalysed by pyridoxamine 5'-phosphate oxidase: pdxH.
Pyridoxamine <=> Pyridoxal. Pyridoxamine + H2O + Oxygen <=> Pyridoxal + Ammonia + Hydrogen peroxide (R01710, EC 1.4.3.5). Catalysed by pyridoxamine 5'-phosphate oxidase: pdxH.
